EMBL GEMs Nocardia nova SH22a: Inorganic Ion Transport and Metabolism
Organism: Nocardia nova SH22a
28 reactions and 18 genes.
The model file names no subsystems; reactions are grouped by the subsystem or pathway that their identifiers have in BiGG, VMH, KEGG or MetaCyc, so a group may be only a fragment of its pathway.

1. Calcium / sodium antiporter (1:1)
   Calcium [cytosol] + Sodium [periplasm] <=> Sodium [cytosol] + Calcium [periplasm]

2. Chloride transport out via proton antiport (2:1) (periplasm)
   H+ [cytosol] + 2 Chloride [periplasm] => 2 Chloride [cytosol] + H+ [periplasm]
   Genes: WP_081769423.1

3. Cobalt (Co+2) transport out via proton antiport (periplasm)
   Co2+ [cytosol] + H+ [periplasm] => H+ [cytosol] + Co2+ [periplasm]
   Genes: WP_025351523.1

4. Copper (Cu+2) ABC transporter (periplasm), EC 3.6.3.4
   ATP [cytosol] + Cu2+ [cytosol] + H2O [cytosol] => ADP [cytosol] + H+ [cytosol] + Phosphate [cytosol] + Cu2+ [periplasm]
   Genes: WP_081769180.1

5. Glycosyl transferase
   Enterochelin + UDPglucose => H+ + UDP + Enterobactin monoglycosylated  (cytosol)

6. Glycosyl transferase
   UDPglucose + Enterobactin monoglycosylated => H+ + UDP + Salmochelin-S4  (cytosol)

7. FMNH2-dependent monooxygenase, EC 1.14.14.5
   Reduced FMN + Isethionic acid + O2 => FMN + Glycolaldehyde + H+ + H2O + Sulfite  (cytosol)
   Genes: WP_025346601.1

8. FMNH2-dependent monooxygenase (methanesulfonate), EC 1.14.14.5
   Reduced FMN + Methanesulfonate + O2 => Formaldehyde + FMN + H+ + H2O + Sulfite  (cytosol)
   Genes: WP_025346601.1

9. FMNH2-dependent monooxygenase (ethanesulfonate)
   Ethanesulfonate + Reduced FMN + O2 => Acetaldehyde + FMN + H+ + H2O + Sulfite  (cytosol)
   Genes: WP_025346601.1

10. FMNH2-dependent monooxygenase (butanesulfonate), EC 1.14.14.5
   Butanesulfonate + Reduced FMN + O2 => Butanal + FMN + H+ + H2O + Sulfite  (cytosol)
   Genes: WP_025346601.1

11. FMNH2-dependent monooxygenase (sulfoacetate)
   Reduced FMN + O2 + Sulfoacetate => FMN + Glyoxylate + H+ + H2O + Sulfite  (cytosol)
   Genes: WP_025346601.1

12. Iron (II) transport via ABC system (periplasm)
   ATP [cytosol] + H2O [cytosol] + Fe2+ [periplasm] => ADP [cytosol] + Fe2+ [cytosol] + H+ [cytosol] + Phosphate [cytosol]
   Genes: WP_025346945.1 or WP_025352061.1

13. Iron (II) transport in via proton symport (periplasm)
   Fe2+ [periplasm] + H+ [periplasm] => Fe2+ [cytosol] + H+ [cytosol]
   Genes: WP_025347149.1

14. Enterochelin transport (secretion periplasm)
   Enterochelin [periplasm] + H+ [periplasm] => H+ [cytosol] + Enterochelin [extracellular space]
   Genes: WP_025348406.1

15. Ferroxidase, EC 1.16.3.1
   4 Fe2+ + 4 H+ + O2 => 4 Fe3+ + 2 H2O  (periplasm)
   Genes: WP_025346387.1

16. Magnesium (Mg+2) ABC transporter (ubtake, periplasm), EC 3.6.3.2
   ATP [cytosol] + H2O [cytosol] + Magnesium [periplasm] => ADP [cytosol] + H+ [cytosol] + Magnesium [cytosol] + Phosphate [cytosol]
   Genes: WP_025348207.1 or WP_038554369.1 or WP_081769663.1

17. Manganese (Mn+2) transport out via proton antiport (periplasm)
   Mn2+ [cytosol] + H+ [periplasm] => H+ [cytosol] + Mn2+ [periplasm]
   Genes: WP_025351523.1

18. Sodium proton antiporter (H:NA is 2) (periplasm)
   Sodium [cytosol] + 2 H+ [periplasm] => 2 H+ [cytosol] + Sodium [periplasm]
   Genes: WP_025346730.1

19. Sodium transport out via proton antiport (cytoplasm to periplasm)
   Sodium [cytosol] + H+ [periplasm] => H+ [cytosol] + Sodium [periplasm]
   Genes: WP_025347809.1 or WP_025351279.1

20. Ammonia reversible transport (periplasm)
   Ammonium [periplasm] <=> Ammonium [cytosol]
   Genes: none (spontaneous)

21. Nickle (Ni+2) transport out via proton antiport (periplasm)
   Nickel [cytosol] + H+ [periplasm] => H+ [cytosol] + Nickel [periplasm]
   Genes: WP_025351523.1

22. O2 transport via diffusion (periplasm)
   O2 [periplasm] <=> O2 [cytosol]
   Genes: none (spontaneous)

23. Phosphate reversible transport via symport (periplasm)
   H+ [periplasm] + Phosphate [periplasm] <=> H+ [cytosol] + Phosphate [cytosol]

24. Salmochelin S4 transport secretion periplasm
   H+ [periplasm] + Salmochelin-S4 [periplasm] => H+ [cytosol] + Salmochelin-S4 [extracellular space]

25. Potassium transport in via proton symport (periplasm)
   H+ [periplasm] + Potassium [periplasm] => H+ [cytosol] + Potassium [cytosol]
   Genes: WP_025347787.1 or WP_025351460.1

26. Potassium transport out via proton antiport (periplasm)
   Potassium [cytosol] + H+ [periplasm] => H+ [cytosol] + Potassium [periplasm]
   Genes: WP_025347809.1 or WP_081769753.1

27. Zinc (Zn+2) transport out via proton antiport (periplasm)
   Zinc [cytosol] + H+ [periplasm] => H+ [cytosol] + Zinc [periplasm]
   Genes: WP_025351523.1

28. Zinc transport in via permease (no H+)
   Zinc [periplasm] => Zinc [cytosol]